Phosphatidylethanolamine biosynthesis in Vairimorpha apis BRL 01

Class: Phospholipid metabolism. Proteins placed by automatic annotation (unreviewed entries).

Other members. Genes: NAPIS_ORF01758 (T0MBV3)
